Glutathione metabolism - Pseudomonas tussilaginis
KEGG pathway ptus00480
Organism: Pseudomonas tussilaginis (Prokaryotes > Bacteria > other Gammaproteobacteria > Pseudomonas)
Derived from the reference map by orthology, which does not show that the pathway is active here.
Only part of this genome's gene assignments is listed here.
Class: Metabolism > Metabolism of other amino acids

## Glutathione biosynthesis, glutamate => glutathione (module M00118, complete in this genome)
1) L-Glutamate => gamma-L-Glutamyl-L-cysteine. ATP + L-Glutamate + L-Cysteine <=> ADP + Orthophosphate + gamma-L-Glutamyl-L-cysteine (R00894, EC 6.3.2.2). Catalysed by glutamate---cysteine ligase: gshA (QC631_000650).
2) gamma-L-Glutamyl-L-cysteine => Glutathione. ATP + gamma-L-Glutamyl-L-cysteine + Glycine <=> ADP + Orthophosphate + Glutathione (R00497, EC 6.3.2.3). Catalysed by glutathione synthase: gshB (QC631_023615).

## Further reactions
NADPH + Glutathione disulfide => NADP+ + Glutathione. 2 Glutathione + NADP+ <=> Glutathione disulfide + NADPH + H+ (R00115, EC 1.8.1.7). Catalysed by glutathione reductase (NADPH): gorA (QC631_014785).
Glutathione => Cys-Gly + L-Glutamate. Glutathione + H2O <=> Cys-Gly + L-Glutamate (R00494, EC 3.4.19.13). Catalysed by gamma-glutamyltranspeptidase / glutathione hydrolase: ggt (QC631_022260).
Cys-Gly => Glycine + L-Cysteine. Cys-Gly + H2O <=> L-Cysteine + Glycine (R00899, EC 3.4.11.2). Catalysed by aminopeptidase N: pepN (QC631_007140).
Glutathione + L-Amino acid => (5-L-Glutamyl)-L-amino acid + Cys-Gly. Glutathione + L-Amino acid <=> Cys-Gly + (5-L-Glutamyl)-L-amino acid (R01262, EC 2.3.2.2). Catalysed by gamma-glutamyltranspeptidase / glutathione hydrolase: ggt.
R-S-Glutathione => R-S-Cysteinylglycine + L-Glutamate. R-S-Glutathione + H2O <=> R-S-Cysteinylglycine + L-Glutamate (R03916, EC 2.3.2.2). Catalysed by gamma-glutamyltranspeptidase / glutathione hydrolase: ggt.
R-S-Cysteinylglycine => S-Substituted L-cysteine + Glycine. R-S-Cysteinylglycine + H2O <=> S-Substituted L-cysteine + Glycine (R04951, EC 3.4.11.2). Catalysed by aminopeptidase N: pepN.
NADP+ => NADPH. 6-Phospho-D-gluconate + NADP+ <=> D-Ribulose 5-phosphate + CO2 + NADPH + H+ (R01528, EC 1.1.1.44). Catalysed by 6-phosphogluconate dehydrogenase: gnd (QC631_008965).
NADP+ => NADPH. beta-D-Glucose 6-phosphate + NADP+ <=> D-Glucono-1,5-lactone 6-phosphate + NADPH + H+ (R02736, EC 1.1.1.363, 1.1.1.49). Catalysed by glucose-6-phosphate 1-dehydrogenase: zwf (QC631_008970), zwf (QC631_020075), zwf (QC631_025280).
L-Ornithine => Putrescine. L-Ornithine <=> Putrescine + CO2 (R00670, EC 4.1.1.17). Catalysed by ornithine decarboxylase: QC631_020645.

## Modules complete in this genome
Glutathione biosynthesis, glutamate => glutathione (M00118)
